Organism: Brachypodium distachyon
Source: BrachyCyc Gramene table (computationally predicted pathway/genome database)

Reactions in order:
1. S-adenosyl-L-methionine + zymosterol => H+ + S-adenosyl-L-homocysteine + fecosterol (EC 2.1.1.41)
   enzyme: unnamed (annotated "lipid biosynthetic process"), encoded by BRADI3G53987, BRADI1G54305
2. fecosterol <=> episterol (EC 5.3.3.5)
   no enzyme is linked to this step in the database
3. episterol + dioxygen + 2 ferrocytochrome b5 + 2 H+ => ergosta-5,7,24(28)-trien-3β-ol + 2 H2O + 2 ferricytochrome b5 (EC 1.14.19.20)
   no enzyme is linked to this step in the database
4. ergosta-5,7,24(28)-trien-3β-ol + dioxygen + a reduced [NADPH-hemoprotein reductase] => ergosta-5,7,22,24(28)-tetraen-3β-ol + 2 H2O + an oxidized [NADPH-hemoprotein reductase] (EC 1.14.19.41)
   no enzyme is linked to this step in the database
5. ergosta-5,7,22,24(28)-tetraen-3β-ol + NADPH + H+ => ergosterol + NADP+ (EC 1.3.1.71)
   no enzyme is linked to this step in the database

Genes (2): BRADI3G53987, BRADI1G54305

This is the pathway ergosterol biosynthesis

Identifier: PWY-6075
Synonyms: ergosterol biosynthesis I (fungi)
Pathway class: Ergosterol Biosynthesis
Linked pathways: zymosterol -> zymosterol biosynthesis
Evidence in the reference record: computational
